# Two-component system - Alteromonas marina
KEGG pathway amab02020
Organism: Alteromonas marina (Prokaryotes > Bacteria > other Gammaproteobacteria > Alteromonas)
Derived from the reference map by orthology, which does not show that the pathway is active here.
Only part of this genome's gene assignments is listed here.
Class: Environmental Information Processing > Signal transduction

[Interactions and regulation (reference wiring, genes placed by orthology)]
Orthophosphate is linked to phoR (relation type not given).
phoR activates phoB by phosphorylation.
phoB induces expression of ACI7YQ_11820 [ALP]/ACI7YQ_11825 [ALP]/ACI7YQ_13320 [ALP].
Magnesium cation is linked to ACI7YQ_06595 [phoQ] (relation type not given).
ACI7YQ_06595 [phoQ] activates ACI7YQ_06600 [phoP] by phosphorylation.
Polymyxin B is linked to ACI7YQ_06595 [phoQ] (relation type not given).
Potassium cation is linked to envZ (relation type not given).
envZ activates ompR by phosphorylation.
csrA induces expression of ACI7YQ_01850 [barA].
ACI7YQ_01850 [barA] activates uvrY by phosphorylation.
Ubiquinone/Menaquinone/2-Demethylmenaquinone inhibits arcB.
Nitrogen is linked to glnL (relation type not given).
glnL activates glnG by phosphorylation.
glnG induces expression of glnA.
The complex of ACI7YQ_01395 [cheA]/ACI7YQ_01435 [cheA]/ACI7YQ_05090 [cheA] + ACI7YQ_01385 [mcp] + ACI7YQ_01400 [cheW] activates ACI7YQ_01420 [cheB]/ACI7YQ_01465 [cheB]/ACI7YQ_05095 [cheB] by phosphorylation.
ACI7YQ_01420 [cheB]/ACI7YQ_01465 [cheB]/ACI7YQ_05095 [cheB] inhibits ACI7YQ_01385 [mcp] by demethylation.
ACI7YQ_01410 [cheR]/ACI7YQ_01455 [cheR]/ACI7YQ_04725 [cheR] activates ACI7YQ_01385 [mcp] by methylation.

[Genes]
ACI7YQ_01975: NAD-dependent malic enzyme [K00027; EC 1.1.1.38]
ccoN (ACI7YQ_09840): (GenBank) cytochrome-c oxidase, cbb3-type subunit I [K00404; EC 7.1.1.9]
ccoO (ACI7YQ_09845): cytochrome c oxidase cbb3-type subunit II [K00405]
ccoP (ACI7YQ_09855): cytochrome c oxidase cbb3-type subunit III [K00406]
petA (ACI7YQ_03485): (GenBank) ubiquinol-cytochrome c reductase iron-sulfur subunit [K00411; EC 7.1.1.8]
cydX (ACI7YQ_18100): (GenBank) cytochrome bd-I oxidase subunit CydX [K00424; EC 7.1.1.7]
ACI7YQ_00480: cytochrome ubiquinol oxidase subunit I [K00425; EC 7.1.1.7]
ACI7YQ_17060: cytochrome ubiquinol oxidase subunit I [K00425; EC 7.1.1.7]
ACI7YQ_18110: cytochrome ubiquinol oxidase subunit I [K00425; EC 7.1.1.7]
cydB (ACI7YQ_00475): (GenBank) cytochrome d ubiquinol oxidase subunit II [K00426; EC 7.1.1.7]
ACI7YQ_17065: cytochrome d ubiquinol oxidase subunit II [K00426; EC 7.1.1.7]
cydB (ACI7YQ_18105): (GenBank) cytochrome d ubiquinol oxidase subunit II [K00426; EC 7.1.1.7]
ACI7YQ_01410: CheR family methyltransferase [K00575; EC 2.1.1.80]
ACI7YQ_01455: CheR family methyltransferase [K00575; EC 2.1.1.80]
ACI7YQ_04725: CheR family methyltransferase [K00575; EC 2.1.1.80]
ACI7YQ_07805: thiolase family protein [K00626; EC 2.3.1.9]
glnD (ACI7YQ_04510): (GenBank) [protein-PII] uridylyltransferase [K00990; EC 2.7.7.59]
ACI7YQ_11820: alkaline phosphatase [K01077; EC 3.1.3.1]
ACI7YQ_11825: alkaline phosphatase [K01077; EC 3.1.3.1]
ACI7YQ_13320: alkaline phosphatase [K01077; EC 3.1.3.1]
ACI7YQ_16980: alkaline phosphatase D family protein [K01113; EC 3.1.3.1]
ACI7YQ_20015: glycoside hydrolase family 9 protein [K01179; EC 3.2.1.4]
glsB (ACI7YQ_13315): (GenBank) glutaminase B [K01425; EC 3.5.1.2]
ACI7YQ_18445: serine hydrolase domain-containing protein [K01467; EC 3.5.2.6]
glnA (ACI7YQ_15310): (GenBank) glutamate--ammonia ligase [K01915; EC 6.3.1.2]
ACI7YQ_13560: XrtA/PEP-CTERM system exopolysaccharide export protein [K01991]
ACI7YQ_03175: PstS family phosphate ABC transporter substrate-binding protein [K02040]
ACI7YQ_18995: COX15/CtaA family protein [K02259; EC 1.17.99.9]
dnaA (ACI7YQ_00005): chromosomal replication initiator protein [K02313]
flgM (ACI7YQ_04710): negative regulator of flagellin synthesis FlgM [K02398]
ACI7YQ_04800: flagellin [K02406]
ACI7YQ_16850: flagellin [K02406]
pomA (ACI7YQ_12625): chemotaxis protein MotA [K02556]
ACI7YQ_01385: methyl-accepting chemotaxis protein [K03406]
ACI7YQ_01395: chemotaxis protein CheW [K03407; EC 2.7.13.3]
ACI7YQ_01435: chemotaxis protein CheA [K03407; EC 2.7.13.3]
ACI7YQ_05090: chemotaxis protein CheW [K03407; EC 2.7.13.3]
ACI7YQ_01400: chemotaxis protein CheW [K03408]
ACI7YQ_01420: chemotaxis response regulator protein-glutamate methylesterase [K03412; EC 3.1.1.61, 3.5.1.44]
ACI7YQ_01465: chemotaxis response regulator protein-glutamate methylesterase [K03412; EC 3.1.1.61, 3.5.1.44]
ACI7YQ_05095: chemotaxis response regulator protein-glutamate methylesterase [K03412; EC 3.1.1.61, 3.5.1.44]
csrA (ACI7YQ_05200): carbon storage regulator [K03563]
uraH (ACI7YQ_07330): (GenBank) hydroxyisourate hydrolase [K07127; EC 3.5.2.17]
msrP (ACI7YQ_10880): methionine sulfoxide reductase catalytic subunit [K07147; EC 1.8.-.-]
phoR (ACI7YQ_03170): (GenBank) phosphate regulon sensor histidine kinase PhoR [K07636; EC 2.7.13.3]
ACI7YQ_06595: ATP-binding protein [K07637; EC 2.7.13.3]
envZ (ACI7YQ_18715): (GenBank) two-component system sensor histidine kinase EnvZ [K07638; EC 2.7.13.3]
ACI7YQ_02050: ATP-binding protein [K07640; EC 2.7.13.3]
arcB (ACI7YQ_15090): (GenBank) aerobic respiration two-component sensor histidine kinase ArcB [K07648; EC 2.7.13.3]
phoB (ACI7YQ_03165): two-component system, OmpR family, phosphate regulon response regulator PhoB [K07657]
ompR (ACI7YQ_18710): two-component system, OmpR family, phosphate regulon response regulator OmpR [K07659]
ACI7YQ_06600: response regulator transcription factor [K07660]
ACI7YQ_15730: ATP-binding protein [K07675; EC 2.7.13.3]
ACI7YQ_01850: 7TM diverse intracellular signaling domain-containing protein [K07678; EC 2.7.13.3]
uvrY (ACI7YQ_10015): two-component system, NarL family, invasion response regulator UvrY [K07689]
glnL (ACI7YQ_15320): (GenBank) nitrogen regulation protein NR(II) [K07708; EC 2.7.13.3]
ACI7YQ_06110: sensor histidine kinase [K07711; EC 2.7.13.3]
glnG (ACI7YQ_15325): two-component system, NtrC family, nitrogen regulation response regulator GlnG [K07712]
ACI7YQ_14990: sensor histidine kinase [K07778; EC 2.7.13.3]
ACI7YQ_14575: efflux RND transporter permease subunit [K07787]
ACI7YQ_04295: ATP-binding cassette domain-containing protein [K09697; EC 7.2.2.4]
ACI7YQ_04975: sensor histidine kinase [K10942; EC 2.7.13.3]
ACI7YQ_14035: ATP-binding protein [K11354; EC 2.7.13.3]
tolC (ACI7YQ_02780): outer membrane protein [K12340]
pdsS (ACI7YQ_17450): (GenBank) proteobacterial dedicated sortase system histidine kinase [K14980; EC 2.7.13.3]
ACI7YQ_18335: ATP-binding protein [K20974; EC 2.7.13.3]
ACI7YQ_06415: low molecular weight protein-tyrosine-phosphatase [K25307; EC 3.1.3.48]
